IL-17 signaling pathway - Globicephala melas (long-finned pilot whale)
KEGG pathway gmf04657
Organism: Globicephala melas (long-finned pilot whale) (Eukaryotes > Animals > Mammals > Artiodactyla)
Genes are placed on KEGG's reference pathway by orthology. The organism may not use every step.
Class: Organismal Systems > Immune system

Interactions and regulation (reference wiring, genes placed by orthology)
Key: -> activation, -| inhibition, => induced expression, =| repressed expression, --- binding, -+- dissociation, ..> indirect effect, -/- lost interaction, ... state change.
the complex of IL17RA + IL17RB -> TRADD; the complex of TRAF6 + TRAF3IP2
TRADD -> FADD
FADD -> CASP3/CASP8
the complex of TRAF6 + TRAF3IP2 -> NFKB1/RELA; FOS group (FOS, FOSB, JUN, JUND, FOSL1) (indirect effect)
FOS group => IL4; IL5; IL13; 115856194 [CCL11]
NFKB1/RELA => IL4; IL5; IL13; 115856194 [CCL11]
TRAF3IP2 -> IL17A; IL17RA
IL17A -> the complex of IL17RA + IL17RC
the complex of IL17RA + IL17RC -> MAPK1/MAPK3; GSK3B (indirect effect)
the complex of IL17RA + IL17RC --- TRAF3IP2
TRAF3IP2 -> the complex of TRAF5 + TRAF2
TRAF3IP2 -> TRAF6 (ubiquitination)
TRAF6 -> the complex of MAP3K7 + TAB3 + TAB2; CEBPB
TRAF6 -> MAPK11 group (MAPK11, MAPK12, MAPK13, MAPK14, MAPK9, MAPK10, MAPK8, MAPK1, MAPK3, MAPK6, MAPK4, MAPK7) (indirect effect)
the complex of MAP3K7 + TAB3 + TAB2 -> the complex of IKBKB + CHUK + IKBKG (phosphorylation)
the complex of IKBKB + CHUK + IKBKG phosphorylates NFKBIA
MAPK11 group -> FOS group
FOS group => 115864316 [CXCL5_6]; CXCL8; CXCL10; CCL2; CCL20; IL6; TNF; PTGS2; CSF3; CSF2; S100A8; 115844628 [S100A9]; MMP1; 115841568 [MMP3]; MMP13
CEBPB => 115864316 [CXCL5_6]; CXCL8; CXCL10; CCL2; CCL20; IL6; TNF; PTGS2; CSF3; CSF2; S100A8; 115844628 [S100A9]; MMP1; 115841568 [MMP3]; MMP13
the complex of TRAF5 + TRAF2 -> ELAVL1
the complex of TRAF5 + TRAF2 -| SRSF1
GSK3B -| CEBPB (phosphorylation)
MAPK1/MAPK3 -| CEBPB (phosphorylation)
TRAF3 -| the complex of IL17RA + IL17RC
the complex of TNFAIP3 + ANAPC5 -| TRAF6
the complex of TNFAIP3 + ANAPC5 --- the complex of IL17RA + IL17RC
TBK1 -| TRAF3IP2 (phosphorylation)
NFKB1/RELA => 115864316 [CXCL5_6]; CXCL8; CXCL10; CCL2; CCL20; IL6; TNF; PTGS2; CSF3; CSF2; S100A8; 115844628 [S100A9]; MMP1; 115841568 [MMP3]; MMP13
NFKB1/RELA -+- NFKBIA
IL17F -> the complex of IL17RA + IL17RC
TRAF4 -| TRAF3IP2
IKBKE -> TRAF3IP2 (phosphorylation)
USP25 -| TRAF6; the complex of TRAF5 + TRAF2
IL17C -> the complex of IL17RA + IL17RE
the complex of IL17RA + IL17RE -> the complex of TRAF6 + TRAF3IP2
the complex of TRAF6 + TRAF3IP2 -> NFKB1/RELA; FOS group (indirect effect)
FOS group => IL1B; IFNG
NFKB1/RELA => IL1B; IFNG
IL17B -> IL17RB
IL17RB -> the complex of TRAF6 + TRAF3IP2
the complex of TRAF6 + TRAF3IP2 -> NFKB1/RELA; FOS group (indirect effect)

Genes
MMP1 (115841564): matrix metalloproteinase-1 (interstitial collagenase) [K01388; EC 3.4.24.7]
115841568: matrix metalloproteinase-3 (stromelysin 1, progelatinase) [K01394; EC 3.4.24.17]
CASP3 (115839337): caspase 3 [K02187; EC 3.4.22.56]
FADD (115840406): FAS-associated death domain protein [K02373]
NFKB1 (115846416): nuclear factor NF-kappa-B p105 subunit [K02580]
GSK3B (115853832): glycogen synthase kinase 3 beta [K03083; EC 2.7.11.26]
TNF (115849411): (RefSeq) tumor necrosis factor [K03156]
TRADD (115856958): tumor necrosis factor receptor type 1-associated DEATH domain protein [K03171]
TRAF2 (115842887): TNF receptor-associated factor 2 [K03173; EC 2.3.2.27]
TRAF3 (115867205): TNF receptor-associated factor 3 [K03174]
TRAF6 (115857534): (RefSeq) TNF receptor-associated factor 6 isoform X1 [K03175; EC 2.3.2.27]
ANAPC5 (115855258): anaphase-promoting complex subunit 5 [K03352]
HSP90AB1 (115860643): (RefSeq) heat shock protein HSP 90-beta [K04079]
HSP90AA1 (115867224): (RefSeq) heat shock protein HSP 90-alpha [K04079]
MAPK1 (115841907): mitogen-activated protein kinase 1/3 [K04371; EC 2.7.11.24]
MAPK3 (115861165): mitogen-activated protein kinase 1/3 [K04371; EC 2.7.11.24]
FOS (115839720): (RefSeq) protein c-Fos [K04379]
CASP8 (115852188): caspase 8 [K04398; EC 3.4.22.61]
TAB2 (115851342): TAK1-binding protein 2 [K04404]
MAP3K7 (115854857): mitogen-activated protein kinase kinase kinase 7 [K04427; EC 2.7.11.25]
MAPK9 (115846189): mitogen-activated protein kinase 8/9/10 (c-Jun N-terminal kinase) [K04440; EC 2.7.11.24]
MAPK10 (115847309): mitogen-activated protein kinase 8/9/10 (c-Jun N-terminal kinase) [K04440; EC 2.7.11.24]
MAPK8 (115847633): mitogen-activated protein kinase 8/9/10 (c-Jun N-terminal kinase) [K04440; EC 2.7.11.24]
MAPK11 (115852631): p38 MAP kinase [K04441; EC 2.7.11.24]
MAPK12 (115852632): p38 MAP kinase [K04441; EC 2.7.11.24]
MAPK13 (115860778): p38 MAP kinase [K04441; EC 2.7.11.24]
MAPK14 (115860779): p38 MAP kinase [K04441; EC 2.7.11.24]
JUN (115860470): transcription factor AP-1 [K04448]
JUND (115865373): transcription factor jun-D [K04449]
MAPK7 (115855768): mitogen-activated protein kinase 7 [K04464; EC 2.7.11.24]
CHUK (115857890): inhibitor of nuclear factor kappa-B kinase subunit alpha [K04467; EC 2.7.11.10]
FOSL1 (115840514): fos-like antigen 1 [K04502]
IL1B (115842455): (RefSeq) interleukin-1 beta [K04519]
IFNG (115858733): (RefSeq) interferon gamma [K04687]
NFKBIA (115852219): (RefSeq) NF-kappa-B inhibitor alpha [K04734]
RELA (115840531): transcription factor p65 [K04735]
IL17RA (115841108): interleukin 17 receptor A [K05164]
IL17RB (115859132): interleukin 17 receptor B [K05165]
IL17RC (115844047): interleukin 17 receptor C [K05166]
IL17RE (115844048): interleukin 17 receptor E [K05168]
IL6 (115853602): interleukin 6 [K05405]
TBK1 (115858506): (RefSeq) serine/threonine-protein kinase TBK1 [K05410; EC 2.7.11.10]
CSF3 (115843684): granulocyte colony-stimulating factor [K05423]
CSF2 (115860165): (RefSeq) granulocyte-macrophage colony-stimulating factor [K05427]
IL5 (115860157): (RefSeq) interleukin-5 [K05428]
IL4 (115860150): (RefSeq) interleukin-4 [K05430]
IL13 (115860156): interleukin 13 [K05435]
IL17A (115860844): interleukin 17A [K05489]
IL17B (132593251): interleukin 17B [K05490]
IL17C (115848644): interleukin 17C [K05491]
IL17D (115866815): interleukin 17D [K05492]
IL17F (115860608): interleukin 17F [K05494]
115864316: C-X-C motif chemokine 5/6 [K05506]
MAPK6 (115849282): mitogen-activated protein kinase 4/6 [K06855; EC 2.7.11.24]
MAPK4 (115859373): mitogen-activated protein kinase 4/6 [K06855; EC 2.7.11.24]
IKBKB (115840814): inhibitor of nuclear factor kappa-B kinase subunit beta [K07209; EC 2.7.11.10]
IKBKG (115850280): inhibitor of nuclear factor kappa-B kinase subunit gamma [K07210]
IKBKE (115861762): inhibitor of nuclear factor kappa-B kinase subunit epsilon [K07211; EC 2.7.11.10]
MMP13 (115841311): matrix metalloproteinase-13 (collagenase 3) [K07994; EC 3.4.24.-]
FOSB (115862296): protein FosB [K09029]
HSP90B1 (115852914): (RefSeq) endoplasmin [K09487]
TRAF4 (115856047): TNF receptor-associated factor 4 [K09848]
TRAF5 (115861808): TNF receptor-associated factor 5 [K09849]
CXCL8 (115864315): (RefSeq) interleukin-8 [K10030]
CEBPB (115843218): CCAAT/enhancer binding protein (C/EBP), beta [K10048]
USP25 (115864242): ubiquitin carboxyl-terminal hydrolase 25 [K11849; EC 3.4.19.12]
TNFAIP3 (115851401): tumor necrosis factor, alpha-induced protein 3 [K11859; EC 3.4.19.12]
PTGS2 (115861843): prostaglandin-endoperoxide synthase 2 [K11987; EC 1.14.99.1]
CXCL10 (115864344): (RefSeq) C-X-C motif chemokine 10 [K12671]
TAB3 (115846021): TAK1-binding protein 3 [K12793]
SRSF1 (115866323): serine/arginine-rich splicing factor 1 [K12890]
ELAVL1 (115865145): ELAV-like protein 1 [K13088]
CCL2 (115856113): (RefSeq) C-C motif chemokine 2 [K14624]
CCL20 (115866986): C-C motif chemokine 20 [K14625]
115856194: C-C motif chemokine 11 [K16597]
TRAF3IP2 (115866876): adaptor protein CIKS [K21124]
S100A8 (115844631): protein S100-A8 [K21127]
115844628: protein S100-A9 [K21128]
